Tetrahydrofolate interconversion in Parasedimentitalea huanghaiensis

Class: One-carbon metabolism. Proteins placed by automatic annotation (unreviewed entries).

Member: glycine hydroxymethyltransferase (EC 2.1.2.1); D-alanine 2-hydroxymethyltransferase (EC 2.1.2.7). Genes: glyA (GO984_13715, A0A6L6WHT7)
  (6R)-5,10-methylene-5,6,7,8-tetrahydrofolate + glycine + H2O = (6S)-5,6,7,8-tetrahydrofolate + L-serine [RHEA:15481]
  (6R)-5,10-methylene-5,6,7,8-tetrahydrofolate + D-alanine + H2O = 2-methylserine + (6S)-5,6,7,8-tetrahydrofolate [RHEA:10064]
Member: methylenetetrahydrofolate reductase (NADH) (EC 1.5.1.54); methylenetetrahydrofolate reductase [NAD(P)H] (EC 1.5.1.20). Genes: metF (GO984_13805, A0A6L6WI94)
  (6S)-5-methyl-5,6,7,8-tetrahydrofolate + NAD(+) = (6R)-5,10-methylene-5,6,7,8-tetrahydrofolate + NADH + H(+) [RHEA:19821]
Member: formate--tetrahydrofolate ligase (EC 6.3.4.3). Genes: fhs (GO984_13235, A0A6L6WG66)
  (6S)-5,6,7,8-tetrahydrofolate + formate + ATP = (6R)-10-formyltetrahydrofolate + ADP + phosphate [RHEA:20221]
Member: methenyltetrahydrofolate cyclohydrolase (EC 3.5.4.9); methylenetetrahydrofolate dehydrogenase (NADP(+)) (EC 1.5.1.5). Genes: folD (GO984_13225, A0A6L6WGD9)
  (6R)-5,10-methenyltetrahydrofolate + H2O = (6R)-10-formyltetrahydrofolate + H(+) [RHEA:23700]
  (6R)-5,10-methylene-5,6,7,8-tetrahydrofolate + NADP(+) = (6R)-5,10-methenyltetrahydrofolate + NADPH [RHEA:22812]
